Solute transport > channels
Lolium perenne, MapMan bin assignment (PLAZA 5.0)

Identifier: 24.3
Parent bin: Solute transport
Child terms with annotated genes: Solute transport > channels > MIP family (36); Solute transport > channels > anion channel (SLAC) (8); Solute transport > channels > anion channel (QUAC/ALMT) (12); Solute transport > channels > copper cation channel (COPT) (3); Solute transport > channels > calcium-dependent anion channel (Ca-ClC) (1); Solute transport > channels > MCU calcium uniporter complex (5); Solute transport > channels > fluoride anion export channel (FEX) (1); Solute transport > channels > mechanosensitive ion channel (Piezo) (1); Solute transport > channels > VIC superfamily (34); Solute transport > channels > CorA family (11); Solute transport > channels > AMT family (10); Solute transport > channels > mechanosensitive ion channel (MSL) (11); Solute transport > channels > mechanosensitive cation channel (MCA) (1); Solute transport > channels > calcium-permeable channel (OSCA) (16); Solute transport > channels > chloride anion channel (VCCN) (1); Solute transport > channels > ligand-gated cation channel (GLR) (22)

Solute transport > channels > MIP family (36):
V3.Lp_chr6_0G12922, V3.Lp_chr1_0G8650, V3.Lp_chr1_0G9702, V3.Lp_chr4_0G13300, V3.Lp_chr1_0G5460, V3.Lp_chr7_0.1G6614, V3.Lp_chr2_0G1084, V3.Lp_chr6_0G20288, V3.Lp_chr6_0G10482, V3.Lp_chr1_0G5820, V3.Lp_chr6_0G20090, V3.Lp_chr4_0G8, V3.Lp_chr3_0G6846, V3.Lp_chr4_0G28710, V3.Lp_chr3_0G17552, V3.Lp_chr3_0G22038, V3.Lp_chr4_0G21606, V3.Lp_chr7_0.1G8558, V3.Lp_chr1_0G9698, V3.Lp_chr7_0.1G2334, V3.Lp_chr4_0G28712, V3.Lp_chr2_0G18840, V3.Lp_chr2_0G18048, V3.Lp_chr2_0G18210, V3.Lp_chr6_0G13126,
V3.Lp_chr6_0G7560, V3.Lp_chr6_0G12882, V3.Lp_scaffold_821G44, V3.Lp_chr3_0G25992, V3.Lp_chr2_0G9200, V3.Lp_chr5_0G17716, V3.Lp_chr6_0G15844, V3.Lp_chr7_0.1G2414, V3.Lp_chr2_0G19138, V3.Lp_chr3_0G6850, V3.Lp_chr1_0G9056

Solute transport > channels > anion channel (SLAC) (8):
- V3.Lp_chr1_0G19390
- V3.Lp_chr1_0G19402
- V3.Lp_chr1_0G5686
- V3.Lp_chr2_0G19564
- V3.Lp_chr3_0G13346
- V3.Lp_chr3_0G13352
- V3.Lp_chr3_0G6618
- V3.Lp_chr3_0G9546

Solute transport > channels > anion channel (QUAC/ALMT) (12):
- V3.Lp_chr6_0G244
- V3.Lp_chr7_0.1G8592
- V3.Lp_chr1_0G18524
- V3.Lp_chr2_0G16538
- V3.Lp_chr6_0G15208
- V3.Lp_chr1_0G11446
- V3.Lp_chr2_0G16544
- V3.Lp_chr6_0G13348
- V3.Lp_chr2_0G21738
- V3.Lp_chr2_0G19394
- V3.Lp_chr7_0.1G2812
- V3.Lp_chr6_0G13350

Solute transport > channels > copper cation channel (COPT) (3):
V3.Lp_chr2_0G16508 V3.Lp_scaffold_5733G4 V3.Lp_chr5_0G13566

Solute transport > channels > calcium-dependent anion channel (Ca-ClC) (1):
V3.Lp_chr3_0G15634

Solute transport > channels > MCU calcium uniporter complex (5):
- V3.Lp_chr1_0G9402
- V3.Lp_chr2_0G17688
- V3.Lp_chr7_0.1G912
- V3.Lp_chr4_0G29466
- V3.Lp_chr6_0G11776

Solute transport > channels > fluoride anion export channel (FEX) (1):
V3.Lp_chr1_0G11386

Solute transport > channels > mechanosensitive ion channel (Piezo) (1):
- V3.Lp_chr3_0G11756

Solute transport > channels > VIC superfamily (34):
V3.Lp_chr7_0.1G2598, V3.Lp_chr4_0G11800, V3.Lp_chr4_0G5330, V3.Lp_chr1_0G16884, V3.Lp_chr4_0G8634, V3.Lp_scaffold_926G4, V3.Lp_chr5_0G18462, V3.Lp_chr6_0G8858, V3.Lp_chr3_0G16264, V3.Lp_chr3_0G15250, V3.Lp_chr1_0G9114, V3.Lp_chr3_0G14764, V3.Lp_chr6_0G18098, V3.Lp_chr6_0G10446, V3.Lp_chr1_0G3296, V3.Lp_chr7_0.1G1876, V3.Lp_chr3_0G16942, V3.Lp_chr3_0G13896, V3.Lp_chr6_0G17306, V3.Lp_chr3_0G19248, V3.Lp_chr3_0G7576, V3.Lp_chr2_0G16284, V3.Lp_chr3_0G20536, V3.Lp_chr6_0G11060, V3.Lp_chr4_0G5180,
V3.Lp_chr4_0G1272, V3.Lp_chr6_0G8522, V3.Lp_chr5_0G11052, V3.Lp_chr1_0G16448, V3.Lp_chr2_0G22682, V3.Lp_chr4_0G9026, V3.Lp_chr7_0.1G9672, V3.Lp_scaffold_6108G4, V3.Lp_chr2_0G11174

Solute transport > channels > CorA family (11):
V3.Lp_chr1_0G10608, V3.Lp_chr3_0G22176, V3.Lp_chr2_0G17628, V3.Lp_chr7_0.1G11886, V3.Lp_chr7_0.1G7558, V3.Lp_chr4_0G8068, V3.Lp_chr3_0G14294, V3.Lp_chr3_0G15870, V3.Lp_chr6_0G17132, V3.Lp_chr4_0G5674, V3.Lp_chr3_0G20510

Solute transport > channels > AMT family (10):
V3.Lp_chr3_0G20544 V3.Lp_chr4_0G3754 V3.Lp_chr4_0G1748 V3.Lp_chr4_0G5426 V3.Lp_chr6_0G12028 V3.Lp_chr4_0G3756 V3.Lp_chr3_0G20548 V3.Lp_chr1_0G14660 V3.Lp_scaffold_292G18 V3.Lp_chr3_0G18160

Solute transport > channels > mechanosensitive ion channel (MSL) (11):
V3.Lp_chr2_0G19178, V3.Lp_chr2_0G19668, V3.Lp_chr4_0G17214, V3.Lp_chr4_0G28424, V3.Lp_chr5_0G15202, V3.Lp_chr6_0G13150, V3.Lp_chr6_0G13154, V3.Lp_chr7_0.1G11190, V3.Lp_chr7_0.1G1834, V3.Lp_chr7_0.1G1836, V3.Lp_chr7_0.1G1838

Solute transport > channels > mechanosensitive cation channel (MCA) (1):
- V3.Lp_chr4_0G26134

Solute transport > channels > calcium-permeable channel (OSCA) (16):
V3.Lp_chr5_0G262 V3.Lp_chr4_0G6378 V3.Lp_chr3_0G17416 V3.Lp_chr1_0G13102 V3.Lp_chr3_0G24272 V3.Lp_chr2_0G12002 V3.Lp_chr4_0G8222 V3.Lp_chr5_0G272 V3.Lp_chr2_0G12762 V3.Lp_chr6_0G20088 V3.Lp_chr1_0G11964 V3.Lp_chr5_0G3210 V3.Lp_scaffold_297G32 V3.Lp_chr3_0G3210 V3.Lp_chr4_0G17432 V3.Lp_chr6_0G12536

Solute transport > channels > chloride anion channel (VCCN) (1):
- V3.Lp_chr4_0G28178

Solute transport > channels > ligand-gated cation channel (GLR) (22):
- V3.Lp_chr1_0G3844
- V3.Lp_chr2_0G13572
- V3.Lp_chr2_0G19946
- V3.Lp_chr2_0G6840
- V3.Lp_chr2_0G7736
- V3.Lp_chr3_0G12684
- V3.Lp_chr3_0G12710
- V3.Lp_chr3_0G21686
- V3.Lp_chr4_0G3394
- V3.Lp_chr5_0G13260
- V3.Lp_chr5_0G13262
- V3.Lp_chr5_0G13270
- V3.Lp_chr5_0G13274
- V3.Lp_chr5_0G13278
- V3.Lp_chr5_0G13284
- V3.Lp_chr5_0G3010
- V3.Lp_chr6_0G18062
- V3.Lp_chr6_0G2242
- V3.Lp_chr7_0.1G11178
- V3.Lp_chr7_0.1G1642
- V3.Lp_chr7_0.1G2756
- V3.Lp_chr7_0.1G7372
